Carbohydrates and related molecules in Mycobacterium doricum DSM 44339
Subsystem of EMBL GEMs Mycobacterium doricum DSM 44339, a genome-scale metabolic model of Mycobacterium doricum DSM 44339. It holds 4 reactions and 1 gene.
The model file names no subsystems; reactions are grouped by the subsystem or pathway that their identifiers have in BiGG, VMH, KEGG or MetaCyc, so a group may be only a fragment of its pathway.

1. Glyoxalate carboligase, EC 4.1.1.47
   2 Glyoxylate + H+ → CO2 + 2 Hydroxy 3 oxopropanoate  (cytosol)
   Genes: WP_085188025.1

2. 2 hydroxy 3 oxopropionate reductase  NAD, EC 1.1.1, 1.1.1.60
   (R)-Glycerate + NAD+ ⇌ H+ + NADH + 2 Hydroxy 3 oxopropanoate  (cytosol)

3. Inositol catabolic reactions  lumped
   ATP + 2-Inosose → ADP + Dihydroxyacetone phosphate + 2 H+ + Malonate semialdehyde  (cytosol)

4. B phosphoglucomutase, EC 5.4.2.6
   Beta D glucose 6 phosphate ⇌ Beta D Glucose 1 phosphate  (cytosol)